Organism: Setaria italica
Source: MapMan bin assignment (PLAZA 5.0)

Genes assigned to this bin (32):
Seita.1G016300, Seita.1G087800, Seita.1G146100, Seita.1G249500, Seita.1G374300, Seita.2G071600, Seita.3G023900, Seita.3G101500, Seita.3G148000, Seita.3G179800, Seita.3G179900, Seita.3G182300, Seita.3G186700, Seita.3G236200, Seita.4G069000, Seita.4G170600, Seita.4G170800, Seita.4G246000, Seita.5G088100, Seita.5G121000, Seita.5G177400, Seita.5G266400, Seita.5G322000, Seita.5G322200, Seita.5G322300,
Seita.5G328400, Seita.7G134700, Seita.8G174600, Seita.9G049100, Seita.9G132500, Seita.9G394100, Seita.9G454100

MapMan bin: Phytohormone action > signalling peptides > NCRP (non-cysteine-rich-peptide) category > CLE-peptide activity > CLE-precursor polypeptide
Identifier: 11.10.1.10.1
Parent bin: Phytohormone action > signalling peptides > NCRP (non-cysteine-rich-peptide) category > CLE-peptide activity
